CDP-diacylglycerol biosynthesis in Holdemanella biformis DSM 3989

Class: Phospholipid metabolism. Proteins placed by automatic annotation (unreviewed entries).

Sub-pathway: CDP-diacylglycerol from sn-glycerol 3-phosphate
Step 3 of 3: phosphatidate cytidylyltransferase (EC 2.7.7.41). Genes: cdsA (EUBIFOR_02120, B7CD41)
  a 1,2-diacyl-sn-glycero-3-phosphate + CTP + H(+) = a CDP-1,2-diacyl-sn-glycerol + diphosphate [RHEA:16229]
